# Sulfur metabolism - Cellulosimicrobium protaetiae
KEGG pathway cprt00920
Organism: Cellulosimicrobium protaetiae (Prokaryotes > Bacteria > Actinomycetota > Cellulosimicrobium)
The steps and any description are KEGG's general ones. This genome's genes are matched to them by orthology.
Class: Metabolism > Energy metabolism

Cysteine biosynthesis, serine => cysteine (module M00021, complete in this genome)
1. L-Serine => O-Acetyl-L-serine. L-Serine + Acetyl-CoA <=> O-Acetyl-L-serine + CoA (R00586, EC 2.3.1.30). Catalysed by serine O-acetyltransferase: cysE (FIC82_014210).
2. O-Acetyl-L-serine + Hydrogen sulfide => L-Cysteine. O-Acetyl-L-serine + Hydrogen sulfide <=> L-Cysteine + Acetate (R00897, EC 2.5.1.47). Catalysed by cysteine synthase: cysK (FIC82_014205).

Assimilatory sulfate reduction, sulfate => H2S (module M00176, partly present)
1. Sulfate <=> Adenylyl sulfate. ATP + Sulfate <=> Diphosphate + Adenylyl sulfate (R00529, EC 2.7.7.4). Catalysed by sulfate adenylyltransferase subunit 1: FIC82_016245; sulfate adenylyltransferase subunit 2: cysD (FIC82_016240).
2. Adenylyl sulfate => 3'-Phosphoadenylyl sulfate. Reaction R00509. No gene is listed for this step.
3. 3'-Phosphoadenylyl sulfate => Sulfite. Thioredoxin + 3'-Phosphoadenylyl sulfate <=> Thioredoxin disulfide + Sulfite + Adenosine 3',5'-bisphosphate (R02021, EC 1.8.4.8). Catalysed by phosphoadenosine phosphosulfate reductase: FIC82_016235, FIC82_020645.
4. Sulfite <=> Hydrogen sulfide. Hydrogen sulfide + 6 Oxidized ferredoxin + 3 H2O <=> Sulfite + 6 Reduced ferredoxin + 6 H+ (R00859, EC 1.8.7.1). Catalysed by sulfite reductase (ferredoxin): FIC82_016230.

Further reactions
* Thiosulfate => Tetrathionate. 2 Thiosulfate + Decylubiquinone <=> Tetrathionate + Decylubiquinol (R07177, EC 1.8.5.2). Catalysed by thiosulfate dehydrogenase (quinone) large subunit: FIC82_003365, FIC82_008755.
* O-Succinyl-L-homoserine + Hydrogen sulfide => Succinate + L-Homocysteine. O-Succinyl-L-homoserine + Hydrogen sulfide <=> L-Homocysteine + Succinate (R01288, EC 2.5.1.48, 2.5.1.-). Catalysed by cystathionine gamma-synthase: FIC82_007330, FIC82_009155; O-succinylhomoserine sulfhydrylase: FIC82_018920.
* Thiosulfate => Sulfite. Thiosulfate + Cyanide ion <=> Sulfite + Thiocyanate (R01931, EC 2.8.1.1). Catalysed by thiosulfate/3-mercaptopyruvate sulfurtransferase: FIC82_015625, FIC82_016455.
* L-Homoserine => O-Succinyl-L-homoserine. Succinyl-CoA + L-Homoserine <=> CoA + O-Succinyl-L-homoserine (R01777, EC 2.3.1.46). Catalysed by homoserine O-acetyltransferase/O-succinyltransferase: FIC82_005805.
* Alkanesulfonate => Sulfite. Alkanesulfonate + Reduced FMN + Oxygen <=> Aldehyde + FMN + Sulfite + H2O (R07210, EC 1.14.14.5). Catalysed by FMN reductase: FIC82_012000, FIC82_018695; alkanesulfonate monooxygenase: FIC82_017945, FIC82_018750.
* Methanesulfonic acid => Sulfite. Methanesulfonic acid + Reduced FMN + Oxygen <=> FMN + Sulfite + H2O + Formaldehyde (R10206, EC 1.14.14.34, 1.14.14.5). Catalysed by FMN reductase: FIC82_012000, FIC82_018695; alkanesulfonate monooxygenase: FIC82_017945, FIC82_018750.

Other genes on the map
* FIC82_018615: sulfate ABC transporter substrate-binding protein [K23163]
* cysT (FIC82_018620): sulfate ABC transporter permease subunit CysT [K02046]
* FIC82_018625: sulfate ABC transporter permease subunit [K02047]
* cysA (FIC82_018630): sulfate ABC transporter ATP-binding protein [K02045; EC 7.3.2.3]

Modules complete in this genome
* Cysteine biosynthesis, serine => cysteine (M00021)
